L-fucose degradation in Sunxiuqinia dokdonensis

Class: Carbohydrate degradation. Proteins placed by automatic annotation (unreviewed entries).

Sub-pathway: L-lactaldehyde and glycerone phosphate from L-fucose
Step 1 of 3: L-fucose isomerase (EC 5.3.1.25). Genes: fucI (NC99_18420, A0A0L8VA62), fucI (NC99_14350, A0A0L8VBC7)
  L-fucose = L-fuculose [RHEA:17233]
